Lipid metabolism > glycerolipid biosynthesis > phosphatidylglycerol > phosphatidylglycerophosphate synthase (PGPS)
Allium sativum, MapMan bin assignment (PLAZA 5.0)

Identifier: 5.2.7.2
Parent bin: Lipid metabolism > glycerolipid biosynthesis > phosphatidylglycerol

Genes assigned to this bin (2):
- Asa5G02384
- Asa5G02385
